Glyoxylate cycle in Proteus myxofaciens ATCC 19692

Class: Carbohydrate metabolism. Proteins placed by automatic annotation (unreviewed entries).

Sub-pathway: (S)-malate from isocitrate
Step 2 of 2: malate synthase (EC 2.3.3.9). Genes: M983_1375 (A0A198G3T5)
  glyoxylate + acetyl-CoA + H2O = (S)-malate + CoA + H(+) [RHEA:18181]
